Organism: Helicobacter anseris. Proteins placed by automatic annotation (unreviewed entries).

Member: 6-carboxytetrahydropterin synthase (EC 4.1.2.50). Genes: CQA57_02290 (A0A3D8JA34)
  7,8-dihydroneopterin 3'-triphosphate + H2O = 6-carboxy-5,6,7,8-tetrahydropterin + triphosphate + acetaldehyde + 2 H(+) [RHEA:27966]
Member: 7-carboxy-7-deazaguanine synthase (EC 4.3.99.3). Genes: queE (CQA57_02285, A0A3D8JA84)
  6-carboxy-5,6,7,8-tetrahydropterin + H(+) = 7-carboxy-7-carbaguanine + NH4(+) [RHEA:27974]
Member: 7-cyano-7-deazaguanine synthase (EC 6.3.4.20). Genes: queC (CQA57_00945, A0A3D8JAY6)
  7-carboxy-7-carbaguanine + NH4(+) + 2 ATP = 7-cyano-7-carbaguanine + 2 AMP + 2 diphosphate + 2 H(+) [RHEA:27982]

Pathway: 7-cyano-7-deazaguanine biosynthesis (purine metabolism) in Helicobacter anseris.
